16bestgem Scytosiphon promiscuus MALE: PWY-5386-1
Organism: Scytosiphon promiscuus
3 reactions and 14 genes.

1. (R)-S-Lactoylglutathione methylglyoxal-lyase (isomerizing) (GLYOXI-RXN)
   (R)-S-lactoylglutathione ⇌ methylglyoxal + glutathione  (cytosol)
   Genes: (S_promiscuus_M_contig13_2321_1) or (S_promiscuus_M_contig18_4325_1 and S_promiscuus_M_contig3_8953_1) or (S_promiscuus_M_contig3_8953_1) or (S_promiscuus_M_contig18_4325_1) or (S_promiscuus_M_contig57_15780_1) or (S_promiscuus_M_contig4_12242_1) or (S_promiscuus_M_contig38_11599_1) or (S_promiscuus_M_contig44_13474_1)

2. S-(2-Hydroxyacyl)glutathione hydrolase (GLYOXII-RXN)
   (R)-S-lactoylglutathione + H2O → H+ + glutathione + (R)-lactate  (cytosol)
   Genes: (S_promiscuus_M_contig3_8725_1) or (S_promiscuus_M_contig35_10878_1) or (S_promiscuus_M_contig14_3084_1)

3. D-lactate dehydrogenase (cytochrome) (D-LACTATE-DEHYDROGENASE-CYTOCHROME-RXN)
   (R)-lactate + 2 an oxidized c-type cytochrome → pyruvate + 2 a reduced c-type cytochrome + 2 H+  (cytosol)
   Genes: (S_promiscuus_M_contig77_17776_1) or (S_promiscuus_M_contig14_2729_1) or (S_promiscuus_M_contig41_12911_1) or (S_promiscuus_M_contig9_19024_1)